EMBL GEMs Chryseobacterium hispalense DSM 25574: Pentose phosphate pathway
Organism: Chryseobacterium hispalense DSM 25574
12 reactions and 13 genes.
The model file names no subsystems; reactions are grouped by the subsystem or pathway that their identifiers have in BiGG, VMH, KEGG or MetaCyc, so a group may be only a fragment of its pathway.

1. Glucose 6-phosphate dehydrogenase (G6PDH2r), EC 1.1.1.49
   D-Glucose 6-phosphate + NADP+ ⇌ 6-phospho-D-glucono-1,5-lactone + H+ + NADPH  (cytosol)
   Genes: WP_029293692.1

2. 6-phosphogluconolactonase (PGL), EC 3.1.1.31
   6-phospho-D-glucono-1,5-lactone + H2O → 6-Phospho-D-gluconate + H+  (cytosol)
   Genes: WP_029293690.1

3. 6-phosphogluconate dehydratase (EDD), EC 4.2.1.12
   6-Phospho-D-gluconate → 2-Dehydro-3-deoxy-D-gluconate 6-phosphate + H2O  (cytosol)
   Genes: WP_029297407.1

4. 2-dehydro-3-deoxy-phosphogluconate aldolase (EDA), EC 4.1.2.55
   2-Dehydro-3-deoxy-D-gluconate 6-phosphate → Glyceraldehyde 3-phosphate + Pyruvate  (cytosol)
   Genes: WP_029298584.1 or WP_051686230.1

5. Transaldolase (TALA), EC 2.2.1.2
   Glyceraldehyde 3-phosphate + Sedoheptulose 7-phosphate ⇌ D-Erythrose 4-phosphate + D-Fructose 6-phosphate  (cytosol)
   Genes: WP_029293571.1

6. Sedoheptulose 1,7-bisphosphate D-glyceraldehyde-3-phosphate-lyase (FBA3), EC 4.1.2.13
   Sedoheptulose 1,7-bisphosphate ⇌ Dihydroxyacetone phosphate + D-Erythrose 4-phosphate  (cytosol)
   Genes: WP_029296119.1

7. Transketolase (TKT2), EC 2.2.1.1
   D-Erythrose 4-phosphate + D-Xylulose 5-phosphate ⇌ D-Fructose 6-phosphate + Glyceraldehyde 3-phosphate  (cytosol)
   Genes: WP_029298849.1 and WP_029298851.1

8. Transketolase (TKT1), EC 2.2.1.1
   Alpha-D-Ribose 5-phosphate + D-Xylulose 5-phosphate ⇌ Glyceraldehyde 3-phosphate + Sedoheptulose 7-phosphate  (cytosol)
   Genes: WP_029298849.1 and WP_029298851.1

9. Phosphofructokinase (s7p) (PFK_3), EC 2.7.1.11
   ATP + Sedoheptulose 7-phosphate → ADP + H+ + Sedoheptulose 1,7-bisphosphate  (cytosol)
   Genes: WP_029295783.1

10. Phosphogluconate dehydrogenase (GND), EC 1.1.1.44
   6-Phospho-D-gluconate + NADP+ → CO2 + NADPH + D-Ribulose 5-phosphate  (cytosol)
   Genes: WP_029293694.1

11. Ribulose 5-phosphate 3-epimerase (RPE), EC 5.1.3.1
   D-Ribulose 5-phosphate ⇌ D-Xylulose 5-phosphate  (cytosol)
   Genes: WP_029293066.1

12. Ribose-5-phosphate isomerase (RPI), EC 5.3.1.6
   Alpha-D-Ribose 5-phosphate ⇌ D-Ribulose 5-phosphate  (cytosol)
   Genes: WP_029296006.1

Genes: WP_029298584.1, WP_051686230.1, WP_029297407.1, WP_029296119.1, WP_029293692.1, WP_029293694.1, WP_029295783.1, WP_029293690.1, WP_029293066.1, WP_029296006.1, WP_029293571.1, WP_029298849.1, WP_029298851.1